Protein biosynthesis > organelle machinery > plastidial ribosome > small ribosomal subunit proteome > component psRPS20
Brassica rapa, MapMan bin assignment (PLAZA 5.0)

Identifier: 17.7.2.2.20
Parent bin: Protein biosynthesis > organelle machinery > plastidial ribosome > small ribosomal subunit proteome

Genes assigned to this bin (3):
- BraA01t03929Z
- BraA03t13069Z
- BraA05t22249Z
